Type II secretion/Type IV pili in Diaminobutyricimonas LJ205

Genome GCF_009755725.1 (Actinomycetota); 9 of 27 orthologous groups present.

- GspE, Type II secretion system/type IV pilus assembly ATPase GspE/PulE/PilB (COG2804): GO591_RS13060 (WP_157157218.1, 554 aa)
- GspF, Type II secretion system/type IV pilus membrane platform protein GspF/PulF/PilC (COG1459): GO591_RS13050 (WP_198295474.1, 409 aa)
- GspL, Type II secretion system/type IV pilus alignment protein GspL/PulL/PilM (COG4972): GO591_RS13020 (WP_157157213.1, 344 aa)
- GspO, Type II secretion system/type IV prepilin peptidase GspO/PulO/PilD (COG1989): GO591_RS13025 (WP_157157929.1, 272 aa)
- GspO, Type II secretion system/type IV prepilin peptidase GspO/PulO/PilD (COG2165): GO591_RS13045 (WP_157157217.1, 138 aa)
- PulJ, Type II secretion system protein PulJ/XcpW (COG4795): GO591_RS13035 (WP_157157215.1, 204 aa)
- PilO, Type II secretion system/type IV pilus alignment protein PilO (COG3167): GO591_RS13010 (WP_157157211.1, 237 aa)
- PilT, Type IV pilus retraction ATPase PilT/PilU (COG2805): GO591_RS16090 (WP_304506150.1, 686 aa)
- PilV, Type IV pilus minor pilin/pseudopilin PilV (COG4967): GO591_RS13040 (WP_157157216.1, 139 aa)
Not found in this genome: EpsS (COG6003), FimT (COG4970), GspC (COG3031), GspD (COG1450), GspM (COG3166), GspN (COG6001), GspS (COG6002), ComE (COG4796), FimV (COG3170), PilA (COG4969), PilE (COG4968), PilF (COG3063), PilJ (COG6004), PilW (COG4966), PilX (COG4726), PilY1 (COG3419), PilX2 (COG6006), PilY2 (COG6005)
